Bacterial secretion system - Methylomonas rapida
KEGG pathway mrp03070
Organism: Methylomonas rapida (Prokaryotes > Bacteria > other Gammaproteobacteria > Methylomonas)
Derived from the reference map by orthology, which does not show that the pathway is active here.
Only part of this genome's gene assignments is listed here.
Class: Environmental Information Processing > Membrane transport

Gram-negative bacteria secrete a wide range of proteins whose functions include biogenesis of organelles, such as pilli and flagella, nutrient acquisition, virulence, and efflux of drugs and other toxins. Six distinct secretion systems have been shown to mediate protein export through the inner and outer membranes of Gram-negative bacteria. These pathways are highly conserved throughout the Gram-negative bacterial species. In Gram-positive bacteria, secreted proteins are commonly translocated across the single membrane by the Sec pathway or the two-arginine (Tat) pathway.

Genes:
- gspD (NM686_011940): general secretion pathway protein D [K02453]
- gspG (NM686_011980): general secretion pathway protein G [K02456]
- gspM (NM686_011950): general secretion pathway protein M [K02462]
- secA (NM686_018075): preprotein translocase subunit SecA [K03070; EC 7.4.2.8]
- secB (NM686_001585): preprotein translocase subunit SecB [K03071]
- secD (NM686_002755): preprotein translocase subunit SecD [K03072]
- secE (NM686_018480): preprotein translocase subunit SecE [K03073]
- secF (NM686_013510): preprotein translocase subunit SecF [K03074]
- secG (NM686_005000): preprotein translocase subunit SecG [K03075]
- secY (NM686_018315): preprotein translocase subunit SecY [K03076]
- ffh (NM686_002615): signal recognition particle subunit SRP54 [K03106; EC 3.6.5.4]
- ftsY (NM686_006440): fused signal recognition particle receptor [K03110]
- tatA (NM686_000455): twin-arginine translocase TatA/TatE family subunit [K03116]
- tatB (NM686_000460): sec-independent protein translocase protein TatB [K03117]
- tatB (NM686_009330): sec-independent protein translocase protein TatB [K03117]
- tatC (NM686_000465): sec-independent protein translocase protein TatC [K03118]
- yajC (NM686_002760): preprotein translocase subunit YajC [K03210]
- yidC (NM686_020810): YidC/Oxa1 family membrane protein insertase [K03217]
- tssM (NM686_004130): type VI secretion system protein ImpL [K11891]
- icmH (NM686_004125): type VI secretion system protein ImpK [K11892]
- tssI (NM686_017670): type VI secretion system secreted protein VgrG [K11904]
- tssJ (NM686_004100): type VI secretion system protein VasD [K11906]
- tssH (NM686_017870): type VI secretion system protein VasG [K11907]
- tagH (NM686_004115): type VI secretion system protein [K11913]
